Organism: Massilistercora timonensis Marseille-P3756, genome GCF_900312975.1 (Clostridia); 5 of 10 orthologous groups of one pathway present.

- PorA, Pyruvate:ferredoxin oxidoreductase or related 2-oxoacid:ferredoxin oxidoreductase, alpha subunit (COG0674; EC 1.2.7.1): C9996_RS03210 (WP_106788758.1, 1178 aa)
- PorB, Pyruvate:ferredoxin oxidoreductase or related 2-oxoacid:ferredoxin oxidoreductase, beta subunit (COG1013; EC 1.2.7.1): C9996_RS03210 (WP_106788758.1, 1178 aa)
- PorG, Pyruvate:ferredoxin oxidoreductase or related 2-oxoacid:ferredoxin oxidoreductase, gamma subunit (COG1014; EC 1.2.7.1): C9996_RS03210 (WP_106788758.1, 1178 aa), C9996_RS10915 (WP_106789972.1, 189 aa), C9996_RS11150 (WP_106790013.1, 200 aa)
- PorD, Pyruvate:ferredoxin oxidoreductase or related 2-oxoacid:ferredoxin oxidoreductase, delta subunit (COG1144; EC 1.2.7.1): C9996_RS03210 (WP_106788758.1, 1178 aa)
- PflD, Pyruvate-formate lyase (COG1882; EC 2.3.1.54): C9996_RS06045 (WP_106789171.1, 803 aa)
Not found in this genome: AcoB (COG0022), AceF (COG0508), AcoA (COG1071), AceE (COG2609), PDC1 (COG3961)

Pathway or system: Pyruvate oxidation.
